Organism: Nocardioides immobilis. Proteins placed by automatic annotation (unreviewed entries).

Sub-pathway: L-glutamate from L-proline
Step 1 of 2: proline dehydrogenase (EC 1.5.5.2). Genes: D0Z08_28175 (A0A417XTP0), D0Z08_12805 (A0A417Y275)
  L-proline + a quinone = (S)-1-pyrroline-5-carboxylate + a quinol + H(+) [RHEA:23784]
Step 2 of 2: L-glutamate gamma-semialdehyde dehydrogenase (EC 1.2.1.88). Genes: pruA (D0Z08_28180, A0A417XTZ6), pruA (D0Z08_07125, A0A417Y5S9)
  L-glutamate 5-semialdehyde + NAD(+) + H2O = L-glutamate + NADH + 2 H(+) [RHEA:30235]

Pathway: L-proline degradation into L-glutamate (amino-acid degradation) in Nocardioides immobilis.
